A KEGG organism pathway
Organism: Lacrimispora xylanolytica (Prokaryotes > Bacteria > Clostridia > Lacrimispora)
The steps and any description are KEGG's general ones. This genome's genes are matched to them by orthology.

[Interactions and regulation (reference wiring, genes placed by orthology)]
Sulfate/Thiosulfate is linked to the complex of cysA + OW255_14595 [cysW] + cysT (relation type not given).
Orthophosphate is linked to the complex of pstB + pstA + pstC + OW255_18990 [pstS] (relation type not given).
Tungstate is linked to the complex of OW255_07155 [tupB] + OW255_07150 [tupA] (relation type not given).
Orthophosphoric monoester is linked to the complex of phnC + phnE + OW255_19515 [phnD] (relation type not given).
Teichoic acid is linked to OW255_03105 [tagG]/OW255_03205 [tagG] (relation type not given).
L-Aspartate/L-Glutamate/L-Glutamine is linked to the complex of OW255_02020 [peb1A] + OW255_02025 [peb1B]/OW255_02030 [peb1B] + OW255_02015 [peb1C] (relation type not given).
Spermidine/Putrescine is linked to the complex of OW255_02860 [potA] + OW255_02855 [potB] + OW255_02850 [potC] + OW255_02845 [potD] (relation type not given).
Molybdate is linked to the complex of OW255_16665 [modC] + modB (relation type not given).
L-Cystine is linked to the complex of OW255_06180 [tcyC] + OW255_06175 [tcyB] + OW255_06170 [tcyA] (relation type not given).
L-Arginine/L-Lysine/L-Histidine is linked to the complex of OW255_15835 [artP] + OW255_15830 [artQ] + OW255_02610 [artR]/OW255_15825 [artR]/OW255_16390 [artR] (relation type not given).
S-Methyl-L-cysteine is linked to the complex of OW255_13375 [yxeO] + OW255_13385 [yxeN] (relation type not given).
Maltose/Maltodextrin is linked to ugpC (relation type not given).
Betaine/Choline/L-Proline is linked to the complex of OW255_13580 [opuA] + OW255_13575 [opuC] (relation type not given).
Galactose oligosaccharide/Cyclomaltodextrin/Maltodextrin is linked to the complex of ugpC + OW255_09520 [ganQ] + OW255_09515 [ganP] (relation type not given).
L-Lysine is linked to the complex of OW255_09105 [lysY] + OW255_09100 [lysX2] + OW255_09095 [lysX1] (relation type not given).
L-Valine/L-Leucine/L-Isoleucine is linked to the complex of OW255_05370 [livF]/OW255_10515 [livF]/OW255_15235 [livF] + OW255_05365 [livG]/OW255_10510 [livG]/OW255_15230 [livG] + OW255_05360 [livM]/OW255_10505 [livM]/OW255_15225 [livM] + OW255_05355 [livH]/OW255_10500 [livH]/OW255_15220 [livH] + OW255_10495 [livK]/OW255_15215 [livK] (relation type not given).
Melibiose/Raffinose/Isomaltotriose is linked to the complex of ugpC + OW255_05135 [msmG]/OW255_17720 [msmG]/OW255_20525 [msmG] + OW255_05130 [msmF]/OW255_17725 [msmF]/OW255_20530 [msmF] + OW255_17730 [msmE] (relation type not given).
Lactose/L-Arabinose is linked to the complex of OW255_05315 [lacG] + OW255_05310 [lacF] (relation type not given).
Mannitol/D-Sorbitol is linked to ugpC (relation type not given).
D-Methionine is linked to the complex of OW255_00675 [metN]/OW255_09195 [metN] + OW255_00680 [metI]/OW255_09200 [metI] + OW255_00690 [metQ]/OW255_09205 [metQ] (relation type not given).
Sucrose/Maltose/alpha,alpha-Trehalose is linked to ugpC (relation type not given).
Pectate/D-Galacturonate is linked to the complex of OW255_07655 [togN]/OW255_14755 [togN]/OW255_19940 [togN] + OW255_07660 [togM]/OW255_14760 [togM]/OW255_19945 [togM] (relation type not given).
Digalacturonate is linked to the complex of OW255_18290 [aguG] + OW255_18295 [aguF] (relation type not given).
Aldotetraouronic acid is linked to the complex of OW255_12000 [lplC] group (OW255_12000 [lplC], OW255_16270 [lplC], OW255_16795 [lplC], OW255_17140 [lplC], OW255_16760 [lplC]) + OW255_12005 [lplB] group (OW255_12005 [lplB], OW255_16275 [lplB], OW255_20650 [lplB], OW255_08155 [lplB], OW255_16765 [lplB], OW255_17550 [lplB]) + OW255_16755 [lplA] (relation type not given).
Oligopeptide is linked to the complex of OW255_03580 [oppF] group (OW255_03580 [oppF], OW255_11860 [oppF], OW255_15350 [oppF], OW255_20420 [oppF], OW255_02010 [oppF]) + OW255_02005 [oppD] group (OW255_02005 [oppD], OW255_03575 [oppD], OW255_11865 [oppD], OW255_15355 [oppD], OW255_20425 [oppD]) + OW255_11870 [oppC] group (OW255_11870 [oppC], OW255_15360 [oppC], OW255_20430 [oppC], OW255_03570 [oppC]) + OW255_11875 [oppB]/OW255_15365 [oppB]/OW255_20435 [oppB] + OW255_20440 [oppA] group (OW255_20440 [oppA], OW255_03560 [oppA], OW255_11850 [oppA], OW255_11855 [oppA]) (relation type not given).
Glutathione is linked to OW255_08240 [gsiD] (relation type not given).
Nickel(2+) is linked to the complex of OW255_19535 [nikE] + OW255_19540 [nikD] + OW255_19545 [nikC] + OW255_19550 [nikB] + nikA (relation type not given).
Cellobiose is linked to the complex of ugpC + OW255_11925 [cebG] + OW255_11930 [cebF] + OW255_11935 [cebE] (relation type not given).
alpha-1,5-L-Arabinobiose/alpha-1,5-L-Arabinotriose/alpha-1,5-L-Arabinotetraose is linked to the complex of ugpC + OW255_10030 [araQ] + OW255_10025 [araP] (relation type not given).
Chitobiose is linked to ugpC (relation type not given).
D-Glucose/D-Mannose is linked to ugpC (relation type not given).
Adenosine/Inosine/Uridine is linked to the complex of OW255_05190 [bmpA] + OW255_05175 [nupC]/OW255_15190 [nupC] + OW255_05185 [nupA]/OW255_15200 [nupA] + OW255_05180 [nupB]/OW255_15195 [nupB] (relation type not given).
Zinc cation is linked to the complex of OW255_15490 [znuC] + OW255_15485 [znuB] + OW255_15495 [znuA] (relation type not given).
Zinc cation/Manganese/Fe2+ is linked to the complex of OW255_13400 [troB] + OW255_13410 [troD] + OW255_13405 [troC] + OW255_13395 [troA] (relation type not given).
Methyl beta-D-galactoside is linked to the complex of OW255_09035 [mglA] + OW255_09040 [mglC] + OW255_09030 [mglB] (relation type not given).
D-Xylose is linked to OW255_03080 [xylF] (relation type not given).
AI-2/D-Ribose/D-Xylose is linked to the complex of gguA/OW255_05080 [rbsA]/OW255_08855 [rbsA] + OW255_02460 [rbsC]/OW255_05085 [rbsC] + OW255_17490 [rbsB] (relation type not given).
D-Galactofuranose is linked to the complex of OW255_19630 [ytfQ] + OW255_19625 [ytfR] + OW255_19615 [ytfT]/OW255_19620 [ytfT] (relation type not given).
Cobalt ion is linked to the complex of cbiM/OW255_00945 [cbiM] + OW255_00935 [cbiO]/OW255_17960 [cbiO] + OW255_00950 [cbiN] (relation type not given).
Nickel is linked to the complex of cbiM/OW255_00945 [cbiM] + OW255_00935 [cbiO]/OW255_17960 [cbiO] (relation type not given).
Biotin is linked to the complex of OW255_18000 [ecfT] + OW255_18010 [ecfA1] + OW255_18005 [ecfA2] (relation type not given).

[Genes]
OW255_14605: sulfate ABC transporter substrate-binding protein [K23163]
cysT (OW255_14600): sulfate ABC transporter permease subunit CysT [K02046]
OW255_14595: sulfate ABC transporter permease subunit [K02047]
cysA (OW255_14590): sulfate ABC transporter ATP-binding protein [K02045; EC 7.3.2.3]
OW255_07150: extracellular solute-binding protein [K05772]
OW255_07155: ABC transporter permease [K05773]
modB (OW255_16670): molybdate ABC transporter permease subunit [K02018]
OW255_16665: ATP-binding cassette domain-containing protein [K02017; EC 7.3.2.5]
OW255_02845: ABC transporter substrate-binding protein [K11069]
OW255_02850: ABC transporter permease [K11070]
OW255_02855: ABC transporter permease [K11071]
OW255_02860: ABC transporter ATP-binding protein [K11072; EC 7.6.2.11]
OW255_13575: ABC transporter permease subunit [K05845]
OW255_13580: ABC transporter ATP-binding protein [K05847; EC 7.6.2.9]
ugpC (OW255_04490): sn-glycerol-3-phosphate ABC transporter ATP-binding protein UgpC [K10112; EC 7.5.2.-]
OW255_09515: sugar ABC transporter permease [K15771]
OW255_09520: ABC transporter permease subunit [K15772]
OW255_17730: extracellular solute-binding protein [K10117]
OW255_05130: sugar ABC transporter permease [K10118]
OW255_17725: sugar ABC transporter permease [K10118]
OW255_20530: sugar ABC transporter permease [K10118]
OW255_05135: carbohydrate ABC transporter permease [K10119]
OW255_17720: carbohydrate ABC transporter permease [K10119]
OW255_20525: carbohydrate ABC transporter permease [K10119]
OW255_05310: sugar ABC transporter permease [K10189]
OW255_05315: carbohydrate ABC transporter permease [K10190]
OW255_07660: sugar ABC transporter permease [K10193]
OW255_14760: sugar ABC transporter permease [K10193]
OW255_19945: sugar ABC transporter permease [K10193]
OW255_07655: carbohydrate ABC transporter permease [K10194]
OW255_14755: carbohydrate ABC transporter permease [K10194]
OW255_19940: carbohydrate ABC transporter permease [K10194]
OW255_18295: sugar ABC transporter permease [K17242]
OW255_18290: carbohydrate ABC transporter permease [K17243]
OW255_16755: extracellular solute-binding protein [K17318]
OW255_12005: ABC transporter permease subunit [K17319]
OW255_16275: ABC transporter permease subunit [K17319]
OW255_20650: ABC transporter permease subunit [K17319]
OW255_08155: ABC transporter permease subunit [K17319]
OW255_16765: ABC transporter permease subunit [K17319]
OW255_17550: ABC transporter permease subunit [K17319]
OW255_12000: carbohydrate ABC transporter permease [K17320]
OW255_16270: carbohydrate ABC transporter permease [K17320]
OW255_16795: carbohydrate ABC transporter permease [K17320]
OW255_17140: carbohydrate ABC transporter permease [K17320]
OW255_16760: carbohydrate ABC transporter permease [K17320]
OW255_11935: carbohydrate ABC transporter substrate-binding protein [K10240]
OW255_11930: sugar ABC transporter permease [K10241]
OW255_11925: carbohydrate ABC transporter permease [K10242]
OW255_10025: sugar ABC transporter permease [K17235]
OW255_10030: carbohydrate ABC transporter permease [K17236]
chvE (OW255_03085): sugar ABC transporter substrate-binding protein [K10546]
chvE (OW255_19085): sugar ABC transporter substrate-binding protein [K10546]
gguB (OW255_03095): sugar ABC transporter permease [K10547]
gguB (OW255_19075): sugar ABC transporter permease [K10547]
gguA (OW255_03090): sugar ABC transporter ATP-binding protein [K10548; EC 7.5.2.-]
gguA (OW255_19080): sugar ABC transporter ATP-binding protein [K10548; EC 7.5.2.-]
OW255_05190: BMP family ABC transporter substrate-binding protein [K07335]
OW255_05180: ABC transporter permease [K23535]
OW255_15195: ABC transporter permease [K23535]
OW255_05175: ABC transporter permease [K23536]
OW255_15190: ABC transporter permease [K23536]
OW255_05185: ABC transporter ATP-binding protein [K23537]
OW255_15200: ABC transporter ATP-binding protein [K23537]
OW255_17490: substrate-binding domain-containing protein [K10439]
OW255_02460: ABC transporter permease [K10440]
OW255_05085: ABC transporter permease [K10440]
gguA (OW255_02455): sugar ABC transporter ATP-binding protein [K10441; EC 7.5.2.7]
OW255_05080: sugar ABC transporter ATP-binding protein [K10441; EC 7.5.2.7]
OW255_08855: sugar ABC transporter ATP-binding protein [K10441; EC 7.5.2.7]
OW255_19630: ABC transporter substrate-binding protein [K23508]
OW255_19615: sugar ABC transporter permease YjfF [K23509]
OW255_19620: ABC transporter permease [K23509]
OW255_19625: sugar ABC transporter ATP-binding protein [K10820; EC 7.5.2.9]
OW255_09030: galactose ABC transporter substrate-binding protein [K10540]
OW255_09040: beta-methylgalactoside transporter [K10541]
OW255_09035: sugar ABC transporter ATP-binding protein [K10542; EC 7.5.2.11]
OW255_03080: substrate-binding domain-containing protein [K10543]
OW255_18990: phosphate ABC transporter substrate-binding protein [K02040]
pstC (OW255_18995): phosphate ABC transporter permease subunit PstC [K02037]
pstA (OW255_19000): phosphate ABC transporter permease PstA [K02038]
pstB (OW255_19005): phosphate ABC transporter ATP-binding protein PstB [K02036; EC 7.3.2.1]
OW255_19515: phosphate/phosphite/phosphonate ABC transporter substrate-binding protein [K02044]
phnE (OW255_19500): phosphonate ABC transporter, permease protein PhnE [K02042]
phnE (OW255_19505): phosphonate ABC transporter, permease protein PhnE [K02042]
phnC (OW255_19510): phosphonate ABC transporter ATP-binding protein [K02041; EC 7.3.2.2]
OW255_02020: transporter substrate-binding domain-containing protein [K10039]
OW255_02025: amino acid ABC transporter permease [K10040]
OW255_02030: amino acid ABC transporter permease [K10040]
OW255_02015: amino acid ABC transporter ATP-binding protein [K10041; EC 7.4.2.1]
OW255_06170: transporter substrate-binding domain-containing protein [K02424]
OW255_06175: amino acid ABC transporter permease [K10009]
OW255_06180: amino acid ABC transporter ATP-binding protein [K10010; EC 7.4.2.1]
OW255_13385: amino acid ABC transporter permease [K16962]
OW255_13375: amino acid ABC transporter ATP-binding protein [K16963]
OW255_15835: basic amino acid ABC transporter substrate-binding protein [K23059]
OW255_15830: amino acid ABC transporter permease [K17077]
OW255_02610: amino acid ABC transporter ATP-binding protein [K23060; EC 7.4.2.1]
OW255_15825: amino acid ABC transporter ATP-binding protein [K23060; EC 7.4.2.1]
OW255_16390: amino acid ABC transporter ATP-binding protein [K23060; EC 7.4.2.1]
OW255_09095: transporter substrate-binding domain-containing protein [K17073]
OW255_09100: amino acid ABC transporter permease [K17074]
OW255_09105: amino acid ABC transporter ATP-binding protein [K17076]
OW255_10495: ABC transporter substrate-binding protein [K01999]
OW255_15215: ABC transporter substrate-binding protein [K01999]
OW255_05355: branched-chain amino acid ABC transporter permease [K01997]
OW255_10500: branched-chain amino acid ABC transporter permease [K01997]
OW255_15220: branched-chain amino acid ABC transporter permease [K01997]
OW255_05360: branched-chain amino acid ABC transporter permease [K01998]
OW255_10505: branched-chain amino acid ABC transporter permease [K01998]
OW255_15225: branched-chain amino acid ABC transporter permease [K01998]
OW255_05365: ABC transporter ATP-binding protein [K01995]
OW255_10510: ABC transporter ATP-binding protein [K01995]
OW255_15230: ABC transporter ATP-binding protein [K01995]
OW255_05370: ABC transporter ATP-binding protein [K01996]
OW255_10515: ABC transporter ATP-binding protein [K01996]
OW255_15235: ABC transporter ATP-binding protein [K01996]
OW255_00690: MetQ/NlpA family ABC transporter substrate-binding protein [K02073]
OW255_09205: MetQ/NlpA family ABC transporter substrate-binding protein [K02073]
OW255_00680: ABC transporter permease [K02072]
OW255_09200: ABC transporter permease [K02072]
OW255_00675: methionine ABC transporter ATP-binding protein [K02071]
OW255_09195: ATP-binding cassette domain-containing protein [K02071]
OW255_20440: peptide ABC transporter substrate-binding protein [K15580]
OW255_03560: peptide ABC transporter substrate-binding protein [K15580]
OW255_11850: peptide ABC transporter substrate-binding protein [K15580]
OW255_11855: peptide ABC transporter substrate-binding protein [K15580]
OW255_11875: ABC transporter permease [K15581]
OW255_15365: ABC transporter permease [K15581]
OW255_20435: ABC transporter permease [K15581]
OW255_11870: ABC transporter permease [K15582]
OW255_15360: ABC transporter permease [K15582]
OW255_20430: ABC transporter permease [K15582]
OW255_03570: ABC transporter permease [K15582]
OW255_02005: ABC transporter ATP-binding protein [K15583]
OW255_03575: ABC transporter ATP-binding protein [K15583]
OW255_11865: ABC transporter ATP-binding protein [K15583]
OW255_15355: ABC transporter ATP-binding protein [K15583]
OW255_20425: ABC transporter ATP-binding protein [K15583]
OW255_03580: ABC transporter ATP-binding protein [K10823]
OW255_11860: ABC transporter ATP-binding protein [K10823]
OW255_15350: ATP-binding cassette domain-containing protein [K10823]
OW255_20420: ATP-binding cassette domain-containing protein [K10823]
OW255_02010: ABC transporter ATP-binding protein [K10823]
nikA (OW255_19555): nickel ABC transporter substrate-binding protein [K15584]
OW255_19550: ABC transporter permease subunit [K15585]
OW255_19545: ABC transporter permease subunit [K15586]
OW255_19540: ABC transporter ATP-binding protein [K15587; EC 7.2.2.11]
OW255_19535: ABC transporter ATP-binding protein [K10824; EC 7.2.2.11]
OW255_08240: ABC transporter permease [K13891]
OW255_15495: metal ABC transporter substrate-binding protein [K09815]
OW255_15485: metal ABC transporter permease [K09816]
OW255_15490: metal ABC transporter ATP-binding protein [K09817; EC 7.2.2.20]
OW255_13395: zinc ABC transporter substrate-binding protein [K11707]
OW255_13405: metal ABC transporter permease [K11708]
OW255_13410: metal ABC transporter permease [K11709]
OW255_13400: metal ABC transporter ATP-binding protein [K11710; EC 7.2.2.5]
OW255_00950: energy-coupling factor ABC transporter substrate-binding protein [K02009]
OW255_00945: energy-coupling factor ABC transporter permease [K02007]
cbiM (OW255_17970): cobalt transporter CbiM [K02007]
OW255_00935: ABC transporter ATP-binding protein [K02006]
OW255_17960: ABC transporter ATP-binding protein [K02006]
OW255_18000: energy-coupling factor transporter transmembrane component T [K16785]
OW255_18010: energy-coupling factor transporter ATPase [K16786; EC 7.-.-.-]
OW255_18005: energy-coupling factor transporter ATPase [K16787; EC 7.-.-.-]
OW255_03105: ABC transporter permease [K09692]
OW255_03205: ABC transporter permease [K09692]
OW255_02495: ABC transporter permease [K20461]
OW255_02485: ATP-binding cassette domain-containing protein [K20459]
OW255_15930: lantibiotic protection ABC transporter ATP-binding protein [K20490]
ftsE (OW255_04500): cell division ATP-binding protein FtsE [K09812]
OW255_12350: DUF6449 domain-containing protein [K16919]
OW255_08370: ABC transporter ATP-binding protein [K14698; EC 7.-.-.-]
OW255_08375: ABC transporter ATP-binding protein [K14699; EC 7.-.-.-]
OW255_12255: ABC transporter ATP-binding protein [K18889]
OW255_12250: ABC transporter ATP-binding protein [K18890]
OW255_11055: ABC transporter ATP-binding protein [K18104; EC 7.6.2.2]
OW255_00705: ABC transporter ATP-binding protein [K18887]
OW255_02650: ABC transporter ATP-binding protein [K18887]
OW255_06670: ABC transporter ATP-binding protein [K18887]
OW255_09735: ABC transporter ATP-binding protein [K18887]
OW255_12600: ABC transporter ATP-binding protein [K18887]
OW255_13855: ABC transporter ATP-binding protein [K18887]
OW255_00710: ABC transporter ATP-binding protein [K18888]
OW255_02645: ABC transporter ATP-binding protein [K18888]
OW255_06675: ABC transporter ATP-binding protein [K18888]
OW255_09740: ABC transporter ATP-binding protein [K18888]
OW255_12595: ABC transporter ATP-binding protein [K18888]
OW255_13860: ABC transporter ATP-binding protein [K18888]
abc-f (OW255_10645): ABC-F type ribosomal protection protein [K19350]

Name of this pathway: ABC transporters - Lacrimispora xylanolytica
KEGG pathway lxa02010
Class: Environmental Information Processing > Membrane transport

The ATP-binding cassette (ABC) transporters form one of the largest known protein families, and are widespread in bacteria, archaea, and eukaryotes. They couple ATP hydrolysis to active transport of a wide variety of substrates such as ions, sugars, lipids, sterols, peptides, proteins, and drugs. The structure of a prokaryotic ABC transporter usually consists of three components; typically two integral membrane proteins each having six transmembrane segments, two peripheral proteins that bind and hydrolyze ATP, and a periplasmic (or lipoprotein) substrate-binding protein. Many of the genes for the three components form operons as in fact observed in many bacterial and archaeal genomes. On the other hand, in a typical eukaryotic ABC transporter, the membrane spanning protein and the ATP-binding protein are fused, forming a multi-domain protein with the membrane-spanning domain (MSD) and the nucleotide-binding domain (NBD).
